One subsystem of EMBL GEMs Mycobacterium elephantis Lipa, a genome-scale metabolic model of Mycobacterium elephantis Lipa: 21 reactions and 33 genes.
The model file names no subsystems; reactions are grouped by the subsystem or pathway that their identifiers have in BiGG, VMH, KEGG or MetaCyc, so a group may be only a fragment of its pathway.

- Ethanol + NADP+ ⇌ Acetaldehyde + H+ + NADPH in the cytosol. Alcohol dehydrogenase (ethanol, NADP) (EC 1.1.1.1, 1.1.1.184, 1.1.1.2), encoded by WP_046751720.1 or WP_046752731.1.
- D-Glycerate 2-phosphate ⇌ H2O + Phosphoenolpyruvate in the cytosol. Enolase (EC 4.2.1.11), encoded by eno.
- ADP + H+ + Phosphoenolpyruvate → ATP + Pyruvate in the cytosol. Pyruvate kinase (EC 2.7.1.40), encoded by WP_046753406.1.
- L-Lactate + NAD+ ⇌ H+ + NADH + Pyruvate in the cytosol. L-lactate dehydrogenase (EC 1.1.1.27), encoded by mftD.
- CoA + NAD+ + Pyruvate → Acetyl-CoA + CO2 + NADH in the cytosol. Pyruvate dehydrogenase (EC 2.3.1.12), encoded by (ABQF28_RS03330 and WP_046751463.1 and WP_046754008.1) or (WP_046751463.1 and WP_046752633.1 and WP_046754008.1).
- ATP + H2O + Pyruvate → AMP + 2 H+ + Phosphoenolpyruvate + Phosphate in the cytosol. Phosphoenolpyruvate synthase (EC 2.7.9.2), encoded by WP_064918460.1.
- NAD+ + Dihydrolipolprotein → H+ + NADH + Lipoylprotein in the cytosol. Glycine-cleavage complex (EC 1.8.1.4), encoded by WP_046752204.1.
- GTP + Oxaloacetate → CO2 + GDP + Phosphoenolpyruvate in the cytosol. PEPCK re (EC 4.1.1.32), encoded by WP_046751566.1.
- D-Glucose 6-phosphate ⇌ D-Fructose 6-phosphate in the cytosol. Glucose-6-phosphate isomerase (EC 5.3.1.9), encoded by WP_046749919.1.
- ATP + D-Fructose 6-phosphate → ADP + D-Fructose 1,6-bisphosphate + H+ in the cytosol. Phosphofructokinase (EC 2.7.1.11), encoded by WP_046751271.1 or WP_046751905.1 or (WP_046750331.1 and ABQF28_RS12815).
- D-Fructose 1,6-bisphosphate ⇌ Dihydroxyacetone phosphate + Glyceraldehyde 3-phosphate in the cytosol. Fructose-bisphosphate aldolase (EC 4.1.2.13), encoded by WP_046754585.1.
- Dihydroxyacetone phosphate ⇌ Glyceraldehyde 3-phosphate in the cytosol. Triose-phosphate isomerase (EC 5.3.1.1), encoded by WP_046750370.1.
- Glyceraldehyde 3-phosphate + NAD+ + Phosphate ⇌ 3-Phospho-D-glyceroyl phosphate + H+ + NADH in the cytosol. Glyceraldehyde-3-phosphate dehydrogenase (EC 1.2.1.59), encoded by WP_046750368.1.
- 3-Phospho-D-glycerate + ATP ⇌ 3-Phospho-D-glyceroyl phosphate + ADP in the cytosol. Phosphoglycerate kinase (EC 2.7.2.3), encoded by WP_046750369.1.
- D-Fructose 1,6-bisphosphate + H2O → D-Fructose 6-phosphate + Phosphate in the cytosol. Fructose-bisphosphatase (EC 3.1.3.11), encoded by glpX or WP_046753011.1.
- D-Glycerate 2-phosphate ⇌ 3-Phospho-D-glycerate in the cytosol. Phosphoglycerate mutase (EC 5.4.2.12), encoded by ABQF28_RS18725 or WP_046751483.1 or ABQF28_RS10590 or ABQF28_RS17675 or ABQF28_RS24315 or WP_052761505.1.
- Glycogen → Branching glycogen in the cytosol. 1,4-alpha-glucan branching enzyme (glycogen -> bglycogen) (EC 2.4.1.18), encoded by WP_046753099.1.
- Branching glycogen → Glycogen in the cytosol. Glycogen debranching enzyme (bglycogen -> glycogen) (EC 2.4.1.18), encoded by WP_046753492.1.
- Glycogen + Phosphate → D-Glucose 1-phosphate in the cytosol. Glycogen phosphorylase, encoded by ABQF28_RS25400 or WP_046753099.1.
- ATP + D-Glucose 1-phosphate + H+ → ADPglucose + Diphosphate in the cytosol. Glucose-1-phosphate adenylyltransferase (EC 2.7.7.27), encoded by glgC.
- ADPglucose → ADP + Glycogen + H+ in the cytosol. Glycogen synthase (ADPGlc) (EC 2.4.1.21), no gene assigned.

Subsystem: Glycolysis / Gluconeogenesis